# Peroxisome - Helicobacter heilmannii
KEGG pathway hhm04146
Organism: Helicobacter heilmannii (Prokaryotes > Bacteria > Campylobacterota > Helicobacter)
The steps and any description are KEGG's general ones. This genome's genes are matched to them by orthology.
Class: Cellular Processes > Transport and catabolism

Peroxisomes are essential organelles that play a key role in redox signalling and lipid homeostasis. They contribute to many crucial metabolic processes such as fatty acid oxidation, biosynthesis of ether lipids and free radical detoxification. The biogenesis of peroxisomes starts with the early peroxins PEX3, PEX16 and PEX19 and proceeds via several steps. The import of membrane proteins into peroxisomes needs PEX19 for recognition, targeting and insertion via docking at PEX3. Matrix proteins in the cytosol are recognized by peroxisomal targeting signals (PTS) and transported to the docking complex at the peroxisomal membrane. Peroxisomes' deficiencies lead to severe and often fatal inherited peroxisomal disorders (PD). PDs are usually classified in two groups. The first group is disorders of peroxisome biogenesis which include Zellweger syndrome, and the second group is single peroxisomal enzyme deficiencies.

Genes
BN341_13130: Isocitrate dehydrogenase [NADP] [K00031; EC 1.1.1.42]
BN341_10210: Catalase [K03781; EC 1.11.1.6]
BN341_3580: Catalase [K03781; EC 1.11.1.6]
BN341_15990: Superoxide dismutase [Fe] [K04564; EC 1.15.1.1]
